Organism: Xenorhabdus thuongxuanensis. Proteins placed by automatic annotation (unreviewed entries).

Sub-pathway: sn-glycerol 3-phosphate from glycerol
Step 1 of 1: glycerol kinase (EC 2.7.1.30). Genes: glpK (Xentx_00906, A0A1Q5U6W9)
  glycerol + ATP = sn-glycerol 3-phosphate + ADP + H(+) [RHEA:21644]

Pathway: glycerol degradation via glycerol kinase pathway (polyol metabolism) in Xenorhabdus thuongxuanensis.
